Organism: Oryza sativa Japonica Group
Source: MapMan bin assignment (MapMan store resource 541)

Component FtsH1/2/5/6/8 (3):
- LOC4340563 (ATP-dependent zinc metalloprotease FTSH 6, chloroplastic-like)
- LOC4341796 (ATP-dependent zinc metalloprotease FTSH 2, chloroplastic-like)
- LOC4342113 (ATP-dependent zinc metalloprotease FTSH 1, chloroplastic-like)

Component FtsH7/9 (1):
- LOC4330159 (ATP-dependent zinc metalloprotease FTSH 7, chloroplastic-like)

MapMan bin: Protein homeostasis > proteolysis > metallopeptidase activities > FtsH endopeptidase activities > FtsH plastidial protease complexes
Identifier: 19.4.5.8.2
Parent bin: Protein homeostasis > proteolysis > metallopeptidase activities > FtsH endopeptidase activities
Child terms with annotated genes: Protein homeostasis > proteolysis > metallopeptidase activities > FtsH endopeptidase activities > FtsH plastidial protease complexes > component FtsH1/2/5/6/8 (3); Protein homeostasis > proteolysis > metallopeptidase activities > FtsH endopeptidase activities > FtsH plastidial protease complexes > component FtsH7/9 (1)
